A KEGG organism pathway
Organism: Thermoclostridium stercorarium subsp. stercorarium DSM 8532 (Prokaryotes > Bacteria > Clostridia > Thermoclostridium)
Projected from a reference pathway through KEGG orthologs, so not all of it need apply to this organism.

## Reactions
  Enzyme N6-(dihydrolipoyl)lysine => Enzyme N6-(lipoyl)lysine. Enzyme N6-(dihydrolipoyl)lysine + NAD+ <=> Enzyme N6-(lipoyl)lysine + NADH + H+ (R07618, EC 1.8.1.4). Catalysed by dihydrolipoyl dehydrogenase: pdhD (Clst_0829).
  L-Lysine <=> (3S)-3,6-Diaminohexanoate (R00461, EC 5.4.3.2). Catalysed by lysine 2,3-aminomutase: Clst_1547.
  4-Trimethylammoniobutanal => 4-Trimethylammoniobutanoate. 4-Trimethylammoniobutanal + NAD+ + H2O <=> 4-Trimethylammoniobutanoate + NADH + H+ (R03283, EC 1.2.1.3). Catalysed by aldehyde dehydrogenase (NAD+): ald (Clst_2077).

The pathway described above: Lysine degradation - Thermoclostridium stercorarium subsp. stercorarium DSM 8532
KEGG pathway csd00310
Class: Metabolism > Amino acid metabolism
